Pathway: Biosynthesis of unsaturated fatty acids - Haemophilus sp. oral taxon 036
KEGG pathway hay01040
Organism: Haemophilus sp. oral taxon 036 (Prokaryotes > Bacteria > other Gammaproteobacteria > Haemophilus)
Genes are placed on KEGG's reference pathway by orthology. The organism may not use every step.
Class: Metabolism > Lipid metabolism

[Reactions]
- Palmitoyl-CoA => Hexadecanoic acid. Palmitoyl-CoA + H2O <=> CoA + Hexadecanoic acid (R01274, EC 3.1.2.20, 3.1.2.-). Catalysed by acyl-CoA thioesterase II: tesB (C3V42_01805); acyl-CoA thioesterase: C3V42_07060.
